Organism: Rattus norvegicus (translated from human by orthology)

Regulation collected from pathway and interaction resources:
1. A0A0G2JSI8 regulates transcription of [this gene product] [HTRIdb; PMID 20610535]

Target: Ercc6l2
Identifier: D3ZPU4